XMP biosynthesis via de novo pathway in Faucicola osloensis

Class: Purine metabolism. Proteins placed by automatic annotation (unreviewed entries).

Sub-pathway: XMP from IMP
Step 1 of 1: IMP dehydrogenase (EC 1.1.1.205). Genes: guaB (NCTC10465_01306, A0A378QA17)
  IMP + NAD(+) + H2O = XMP + NADH + H(+) [RHEA:11708]
